One subsystem of Path2Models BMID000000142733, a genome-scale metabolic model of Thielavia heterothallica (strain ATCC 42464 / BCRC 31852 / DSM 1799): 4 reactions and 5 genes.
The model assigns no subsystems; reactions are grouped by the KEGG pathway of their KEGG reaction, so a group may be only a fragment of its pathway. Arrows are two-way because the pipeline did not curate directions.

1. Chloroacetic acid halidohydrolase, EC 3.8.1.10, 3.8.1.2, 3.8.1.3, 3.8.1.9
   H(+) + glycolate + Cl(-) <=> chloroacetate + H2O  (intracellular)
   Genes: MYCTH_70861

2. 4-carboxymethylenebut-2-en-4-olide lactonohydrolase, EC 3.1.1.45
   H2O + 2,5-dichloro-trans-dienelactone <=> H(+) + 2,5-dichloro-4-oxohex-2-enedioate(2-)  (intracellular)
   Genes: MYCTH_2135843 or MYCTH_2305669

3. catechol:oxygen 1,2-oxidoreductase, EC 1.13.11.1
   H(+) + 2,3,5-trichloro-cis,cis-muconate(2-) <=> dioxygen + 3,4,6-trichlorocatechol  (intracellular)
   Genes: MYCTH_2303921 or MYCTH_52082

4. R05511, EC 3.1.1.45
   H2O + cis-2-chloro-4-carboxylatomethylenebut-2-en-1,4-olide <=> H(+) + 2-chloromaleylacetate  (intracellular)
   Genes: MYCTH_2135843 or MYCTH_2305669

Genes: MYCTH_70861, MYCTH_2135843, MYCTH_2305669, MYCTH_2303921, MYCTH_52082

Subsystem: Chlorocyclohexane and chlorobenzene degradation